A KEGG organism pathway
Organism: Tianxiuia mixotrophica (Prokaryotes > Bacteria > Clostridia > Tianxiuia)
The steps and any description are KEGG's general ones. This genome's genes are matched to them by orthology.
Only part of this genome's gene assignments is listed here.

[Genes]
secG (ACQ4KW_06440): preprotein translocase subunit SecG [K03075]

This pathway is Protein export - Tianxiuia mixotrophica.
KEGG pathway tmix03060
Class: Genetic Information Processing > Folding, sorting and degradation
